Protein pupylation in Modestobacter italicus

Class: Protein modification. Proteins placed by automatic annotation (unreviewed entries).

Other members. Genes: pafA (MODMU_2605, I4EXC1)
